Organism: Bos taurus

Receptors in cell-cell communication lists:
1. FCGR2B: listed by ConnectomeDB2025; inferred from the human pair; PMID 38902261

Ligand: FGL2
Protein name: Fibroleukin